Arginine biosynthesis in Gottfriedia acidiceleris LH14

Genome GCF_023115465.1 (Bacilli); 12 of 12 orthologous groups present.

- ArgA, N-acetylglutamate synthase (COG1246; EC 2.3.1.1): MY490_RS01865 (WP_248267738.1, 287 aa), MY490_RS02940 (WP_248267927.1, 302 aa), MY490_RS03985 (WP_248268077.1, 151 aa), MY490_RS21295 (WP_248267428.1, 152 aa)
- ArgJ, Glutamate N-acetyltransferase (ornithine transacetylase) (COG1364; EC 2.3.1.1;EC 2.3.1.35): MY490_RS12305 (WP_282439795.1, 407 aa)
- ArgB, N-acetylglutamate kinase (COG0548; EC 2.7.2.8): MY490_RS12300 (WP_248265982.1, 256 aa)
- ArgC, N-acetyl-gamma-glutamylphosphate reductase (COG0002; EC 1.2.1.38): MY490_RS12310 (WP_248265983.1, 343 aa)
- ArgD, Acetylornithine aminotransferase (COG0160; EC 2.6.1.11): MY490_RS01940 (WP_248267748.1, 456 aa), MY490_RS07990 (WP_248268733.1, 446 aa), MY490_RS12690 (WP_248266052.1, 454 aa)
- ArgD, Acetylornithine aminotransferase (COG4992; EC 2.6.1.11;EC 2.6.1.17): MY490_RS01935 (WP_248267747.1, 456 aa), MY490_RS02180 (WP_248267790.1, 403 aa), MY490_RS12295 (WP_248265981.1, 387 aa)
- ArgE, Acetylornithine deacetylase (COG0624; EC 3.5.1.16): MY490_RS01860 (WP_248267737.1, 437 aa), MY490_RS02635 (WP_248267873.1, 408 aa), MY490_RS03785 (WP_248268044.1, 467 aa), MY490_RS08260 (WP_248268779.1, 422 aa)
- CarA, Carbamoylphosphate synthase small subunit (COG0505; EC 6.3.5.5): MY490_RS15005 (WP_248266433.1, 366 aa)
- CarB, Carbamoylphosphate synthase large subunit (COG0458; EC 6.3.5.5): MY490_RS15000 (WP_248266432.1, 1070 aa)
- ArgF, Ornithine carbamoyltransferase (COG0078; EC 2.1.3.3): MY490_RS17345 (WP_248266792.1, 345 aa)
- ArgG, Argininosuccinate synthase (COG0137; EC 6.3.4.5): MY490_RS17340 (WP_248266791.1, 404 aa)
- ArgH, Argininosuccinate lyase (COG0165; EC 4.3.2.1): MY490_RS17335 (WP_248266790.1, 463 aa)
